Molybdopterin biosynthesis in Angiostrongylus cantonensis

Class: Cofactor biosynthesis. Proteins placed by automatic annotation (unreviewed entries).

Member: molybdopterin molybdotransferase (EC 2.10.1.1); molybdopterin adenylyltransferase (EC 2.7.7.75). Genes: A0A0K0DF74
  adenylyl-molybdopterin + molybdate = Mo-molybdopterin + AMP + H(+) [RHEA:35047]
  molybdopterin + ATP + H(+) = adenylyl-molybdopterin + diphosphate [RHEA:31331]
